Pyruvate metabolism in Candidatus Blochmanniella pennsylvanica str. BPEN
Subsystem of KBase model GCF_000011745.1, a genome-scale metabolic model of Candidatus Blochmanniella pennsylvanica str. BPEN. It holds 5 reactions and 2 genes.
The model file names no subsystems; reactions are grouped by the subsystem or pathway that their identifiers have in BiGG, VMH, KEGG or MetaCyc, so a group may be only a fragment of its pathway.

1. (R)-S-Lactoylglutathione hydrolase (rxn01274_c0), EC 3.1.2.6
   H2O + (R)-S-Lactoylglutathione -> GSH + H+ + D-Lactate  (cytosol)
   Genes: BPEN_RS01125

2. phosphate:oxaloacetate carboxy-lyase (adding phosphate;phosphoenolpyruvate-forming) (rxn00251_c0), EC 4.1.1.31
   H2O + CO2 + Phosphoenolpyruvate -> Phosphate + Oxaloacetate + H+  (cytosol)

3. (S)-Malate:(acceptor) oxidoreductase (rxn00935_c0), EC 1.1.5.4
   FAD + H+ + L-Malate <-> Oxaloacetate + FADH2  (cytosol)
   Genes: BPEN_RS02705

4. Pyruvate Oxidase (2) (rxn10878_c0)
   H2O + 1.5 O2 + Phosphate + Pyruvate + H+ -> CO2 + 2 H2O2 + Acetylphosphate  (cytosol)

5. acetyl-CoA:glyoxylate C-acetyltransferase (thioester-hydrolysing, carboxymethyl-forming) (rxn00330_c0), EC 2.3.3.9, 4.1.3.2
   H2O + Acetyl-CoA + Glyoxalate -> CoA + H+ + L-Malate  (cytosol)